Methionine biosynthesis in Pseudoclavibacter Marseille-Q3772

Genome GCF_916618895.1 (Actinomycetota); 6 of 10 orthologous groups present.

- ThrA, Homoserine dehydrogenase (COG0460; EC 1.1.1.3): LG370_RS01050 (WP_225750994.1, 434 aa)
- MetC, Cystathionine gamma-synthase (COG0626; EC 2.5.1.48): LG370_RS01300 (WP_225751043.1, 388 aa)
- MET2, Homoserine O-acetyltransferase (COG2021; EC 2.3.1.31): LG370_RS00985 (WP_225750982.1, 405 aa)
- MET17, O-acetylhomoserine sulfhydrylase (COG2873; EC 2.5.1.49): LG370_RS00990 (WP_225750983.1, 433 aa)
- MetE, Methionine synthase II (cobalamin-independent) (COG0620; EC 2.1.1.14): LG370_RS00055 (WP_225750809.1, 783 aa)
- MetK, S-adenosylmethionine synthetase (COG0192; EC 2.5.1.6): LG370_RS02210 (WP_225751208.1, 397 aa)
Not found in this genome: MetA (COG1897), MetH1 (COG0646), MetH2 (COG1410), MetK2 (COG1812)
